MapMan bin: Coenzyme metabolism > prenylquinone biosynthesis > plastoquinone biosynthesis
Species: Chenopodium quinoa
Database: MapMan bin assignment (PLAZA 5.0)
Identifier: 7.8.4
Parent bin: Coenzyme metabolism > prenylquinone biosynthesis
Child terms with annotated genes: Coenzyme metabolism > prenylquinone biosynthesis > plastoquinone biosynthesis > homogentisate solanesyltransferase (HST) (1); Coenzyme metabolism > prenylquinone biosynthesis > plastoquinone biosynthesis > MSBQ-methyltransferase (APG1) (2)

Coenzyme metabolism > prenylquinone biosynthesis > plastoquinone biosynthesis > homogentisate solanesyltransferase (HST) (1):
- AUR62032729

Coenzyme metabolism > prenylquinone biosynthesis > plastoquinone biosynthesis > MSBQ-methyltransferase (APG1) (2):
AUR62032275 LOC110734434
